N-acetylmuramate degradation in Simiduia agarivorans SA1 = DSM 21679

Class: Amino-sugar metabolism. Proteins placed by automatic annotation (unreviewed entries).

Member: N-acetylmuramic acid 6-phosphate etherase (EC 4.2.1.126). Genes: murQ (M5M_07545, K4KKH0)
  N-acetyl-D-muramate 6-phosphate + H2O = N-acetyl-D-glucosamine 6-phosphate + (R)-lactate [RHEA:26410]
